MapMan bin: Lipid metabolism > lipid trafficking > endoplasmic reticulum-plasma membrane lipid transfer > endoplasmic reticulum-plasma membrane tethering protein (SYTa/b/c)
Species: Amborella trichopoda
Database: MapMan bin assignment (PLAZA 5.0)
Identifier: 5.8.1.2
Parent bin: Lipid metabolism > lipid trafficking > endoplasmic reticulum-plasma membrane lipid transfer

Genes assigned to this bin (2):
- ATR0048G037
- ATR0712G035
